Organism: Homo sapiens
Evidence: text mining, prediction, high-throughput screens or automatic expansion of pathway diagrams; not curated as such by hand

Text-mined or predicted regulation:
1. HIF1A (Hypoxia-inducible factor 1-alpha) regulates transcription of [this gene product] [HTRIdb, PAZAR, DoRothEA confidence D; PMID 19828020, 21447827]
2. Transcription factors without a cited paper, each regulates transcription of [this gene product]: ATF3, E2F6, MAX, NFE2, TCF4, USF1, USF2 [ENCODE-proximal]; CEBPA, CTCF, E2F4, EGR1, ETS1, FOS, FOXA1, FOXP1, GATA2, GATA3, HNF4A, RUNX1, STAT1, TFAP2C [PAZAR, DoRothEA confidence D]; E2F2 [RegNetwork, TRED, DoRothEA confidence D]; KMT2A [ARACNe-GTEx, ReMap, DoRothEA confidence C]; MITF [HOCOMOCO, PAZAR, DoRothEA confidence C]; SETDB1, TCF7 [ReMap, DoRothEA confidence D]

Target: ZNF292
Identifier: O60281
Protein name: Zinc finger protein 292